Ubiquinone biosynthesis in Roseateles saccharophilus

Class: Cofactor biosynthesis. Proteins placed by automatic annotation (unreviewed entries).

Member: chorismate lyase (EC 4.1.3.40). Genes: ubiC (EV671_1007101, A0A4R3VBI0)
  chorismate = 4-hydroxybenzoate + pyruvate [RHEA:16505]
Member: 4-hydroxybenzoate polyprenyltransferase (EC 2.5.1.39). Genes: ubiA (EV671_1007108, A0A4R3VBR3)
  all-trans-octaprenyl diphosphate + 4-hydroxybenzoate = 4-hydroxy-3-(all-trans-octaprenyl)benzoate + diphosphate [RHEA:27782]
Member: 2-methoxy-6-polyprenyl-1,4-benzoquinol methylase (EC 2.1.1.201); demethylmenaquinone methyltransferase (EC 2.1.1.163). Genes: ubiE (EV671_102057, A0A4R3UN08)
  a 2-methoxy-6-(all-trans-polyprenyl)benzene-1,4-diol + S-adenosyl-L-methionine = a 5-methoxy-2-methyl-3-(all-trans-polyprenyl)benzene-1,4-diol + S-adenosyl-L-homocysteine + H(+) [RHEA:28286]
  a 2-demethylmenaquinol + S-adenosyl-L-methionine = a menaquinol + S-adenosyl-L-homocysteine + H(+) [RHEA:42640]
Member: 3-demethylubiquinol 3-O-methyltransferase (EC 2.1.1.64); 2-polyprenyl-6-hydroxyphenol methylase (EC 2.1.1.222). Genes: ubiG (EV671_100828, A0A4R3V989)
  a 3-demethylubiquinol + S-adenosyl-L-methionine = a ubiquinol + S-adenosyl-L-homocysteine + H(+) [RHEA:44380]
  a 3-(all-trans-polyprenyl)benzene-1,2-diol + S-adenosyl-L-methionine = a 2-methoxy-6-(all-trans-polyprenyl)phenol + S-adenosyl-L-homocysteine + H(+) [RHEA:31411]
Member: 3-demethoxyubiquinol 3-hydroxylase (EC 1.14.99.60). Genes: coq7 (EV671_102923, A0A4R3UJ58)
  a 5-methoxy-2-methyl-3-(all-trans-polyprenyl)benzene-1,4-diol + AH2 + O2 = a 3-demethylubiquinol + A + H2O [RHEA:50908]
Other members. Genes: EV671_103147 (A0A4R3UJY4), ubiB (EV671_102023, A0A4R3UPY4), ubiV (EV671_101229, A0A4R3V1G4), EV671_1005114 (A0A4R3VEM4), ubiU (EV671_101230, A0A4V2VR26)
